One subsystem of Path2Models BMID000000142422, a genome-scale metabolic model of Brucella suis biovar 1 (strain 1330): 3 reactions and 4 genes.
The model assigns no subsystems; reactions are grouped by the KEGG pathway of their KEGG reaction, so a group may be only a fragment of its pathway. Arrows are two-way because the pipeline did not curate directions.

reaction | equation | compartment | EC | gene rule | PMID
D-alanine:D-alanine ligase (ADP-forming) | H(+) + D-alanyl-D-alanine + ADP + phosphate <-> 2 D-alanine zwitterion + ATP | intracellular | 6.3.2.4 | BS1330_I1267 or BS1330_I1422 | -
D-Alanine:2-oxoglutarate aminotransferase | pyruvate + D-glutamate <-> D-alanine zwitterion + 2-oxoglutarate | intracellular | 2.6.1.21 | BS1330_II0926 | -
alanine racemase | D-alanine zwitterion <-> L-alanine zwitterion | intracellular | 5.1.1.1 | BS1330_II0915 | -

Subsystem: D-Alanine metabolism